Organism: Raphanus raphanistrum
Source: PlantRegMap
Method: promoter scan with the factor's binding motif, no further support

Genes with the motif in their promoter (579):
RrC1541_p6, RrC906_p2, RrC17569_p1, RrC3444_p3, RrC12662_p2, RrC1109_p3, RrC7288_p1, RrC2045_p2, RrC15477_p1, RrC881_p4, RrC11388_p1, RrC10806_p1, RrC9399_p1, RrC19037_p1, RrC13732_p1, RrC656_p3, RrC4927_p1, RrC237_p8, RrC484_p2, RrC2761_p1, RrC3952_p2, RrC481_p7, RrC7781_p1, RrC860_p3, RrC13448_p1,
RrC6737_p2, RrC13126_p1, RrC3542_p2, RrC1966_p2, RrC109_p6, RrC7138_p2, RrC1861_p2, RrC9291_p1, RrC2629_p4, RrC4774_p2, RrC11935_p2, RrC11638_p1, RrC21228_p1, RrC8288_p2, RrC14822_p1, RrC1440_p1, RrC880_p2, RrC68_p6, RrC17277_p1, RrC11757_p1, RrC4591_p4, RrC40058_p1, RrC29163_p1, RrC17325_p1, RrC18806_p1,
RrC688_p4, RrC1933_p1, RrC5543_p1, RrC172_p4, RrC1854_p1, RrC7794_p2, RrC592_p3, RrC14003_p2, RrC14305_p1, RrC8815_p1, RrC13226_p1, RrC239_p6, RrC10310_p2, RrC6378_p3, RrC9764_p1, RrC3261_p1, RrC858_p2, RrC3180_p1, RrC11222_p2, RrC4743_p3, RrC24758_p1, RrC2299_p1, RrC27218_p1, RrC7573_p2, RrC1084_p9,
RrC14880_p1, RrC783_p2, RrC334_p9, RrC15215_p1, RrC483_p5, RrC14046_p1, RrC19562_p1, RrC6279_p2, RrC4253_p1, RrC3058_p3, RrC5229_p2, RrC8498_p2, RrC2812_p2, RrC3747_p2, RrC7677_p2, RrC8234_p2, RrC2589_p4, RrC12455_p1, RrC953_p3, RrC1460_p2, RrC4078_p1, RrC8271_p1, RrC2874_p4, RrC25081_p1, RrC2116_p4,
RrC6605_p1, RrC2047_p5, RrC16770_p1, RrC1580_p2, RrC15980_p1, RrC5275_p3, RrC1968_p5, RrC4990_p1, RrC317_p3, RrC9071_p1, RrC66_p9, RrC18218_p1, RrC6248_p1, RrC1056_p1, RrC2_p16, RrC4094_p1, RrC3926_p1, RrC10462_p2, RrC125_p6, RrC1642_p3, RrC1664_p1, RrC467_p2, RrC3811_p2, RrC3138_p3, RrC2799_p3,
RrC1857_p2, RrC2710_p2, RrC7687_p2, RrC5271_p2, RrC9488_p3, RrC6209_p2, RrC12150_p2, RrC27188_p1, RrC632_p2, RrC24286_p1, RrC4740_p5, RrC8806_p3, RrC7573_p1, RrC2538_p2, RrC14312_p2, RrC4_p16, RrC1412_p2, RrC4058_p2, RrC80_p13, RrC4058_p3, RrC444_p2, RrC6947_p2, RrC4299_p3, RrC3998_p2, RrC1308_p6,
RrC3513_p1, RrC877_p3, RrC12835_p1, RrC5517_p2, RrC921_p2, RrC5421_p1, RrC993_p2, RrC655_p3, RrC3700_p2, RrC452_p1, RrC508_p8, RrC2522_p5, RrC857_p4, RrC37043_p1, RrC12966_p1, RrC12292_p2, RrC6886_p2, RrC1496_p2, RrC10473_p2, RrC314_p6, RrC1680_p1, RrC1144_p2, RrC877_p4, RrC13886_p2, RrC25103_p1,
RrC374_p3, RrC7339_p1, RrC6378_p4, RrC201_p4, RrC65_p12, RrC1404_p2, RrC5767_p1, RrC30193_p1, RrC700_p8, RrC1859_p2, RrC7569_p2, RrC15799_p1, RrC18770_p1, RrC6008_p1, RrC14596_p1, RrC6524_p1, RrC1915_p1, RrC8067_p2, RrC124_p1, RrC808_p4, RrC1137_p1, RrC3214_p2, RrC8502_p1, RrC13187_p1, RrC17406_p1,
RrC134_p7, RrC10086_p1, RrC324_p3, RrC976_p3, RrC1798_p1, RrC2248_p1, RrC201_p2, RrC151_p8, RrC2_p12, RrC14697_p2, RrC4987_p2, RrC1529_p1, RrC877_p5, RrC16884_p1, RrC24089_p1, RrC2021_p3, RrC4740_p4, RrC1976_p1, RrC5178_p4, RrC6792_p1, RrC2306_p2, RrC21582_p1, RrC2407_p4, RrC7581_p2, RrC566_p3,
RrC8157_p2, RrC3437_p1, RrC800_p5, RrC3100_p3, RrC6110_p1, RrC3807_p5, RrC12401_p1, RrC4205_p2, RrC425_p1, RrC738_p2, RrC34865_p1, RrC7396_p3, RrC20502_p1, RrC645_p6, RrC14060_p1, RrC726_p3, RrC8735_p2, RrC5366_p1, RrC751_p5, RrC6850_p2, RrC10492_p2, RrC7974_p1, RrC1397_p2, RrC11672_p1, RrC2104_p3,
RrC14358_p1, RrC1774_p1, RrC1831_p2, RrC9310_p2, RrC1340_p3, RrC28113_p1, RrC4480_p1, RrC1244_p5, RrC8780_p2, RrC9986_p3, RrC5132_p3, RrC3523_p4, RrC15274_p1, RrC1342_p5, RrC6533_p2, RrC5245_p1, RrC37_p4, RrC10831_p1, RrC14015_p1, RrC2259_p1, RrC612_p8, RrC17090_p1, RrC1128_p5, RrC6321_p2, RrC7194_p1,
RrC900_p1, RrC8017_p3, RrC13757_p1, RrC10710_p2, RrC9466_p2, RrC1339_p3, RrC4144_p1, RrC6206_p1, RrC295_p2, RrC343_p5, RrC21629_p1, RrC544_p3, RrC489_p6, RrC106_p6, RrC321_p3, RrC11248_p1, RrC20317_p1, RrC1508_p2, RrC1873_p3, RrC14730_p1, RrC19460_p1, RrC18999_p1, RrC1691_p5, RrC18319_p1, RrC2732_p2,
RrC37213_p1, RrC6934_p1, RrC1153_p5, RrC591_p6, RrC220_p4, RrC1226_p2, RrC173_p4, RrC385_p2, RrC5543_p2, RrC124_p2, RrC9887_p1, RrC91_p2, RrC6533_p3, RrC14811_p1, RrC1883_p1, RrC350_p1, RrC3962_p5, RrC3136_p4, RrC10164_p2, RrC576_p5, RrC3836_p3, RrC2514_p4, RrC610_p4, RrC189_p2, RrC604_p8,
RrC12808_p2, RrC6096_p1, RrC3490_p3, RrC15660_p2, RrC740_p4, RrC2626_p3, RrC738_p1, RrC4426_p2, RrC5023_p2, RrC7032_p1, RrC2701_p3, RrC3763_p2, RrC9660_p1, RrC18080_p1, RrC11628_p3, RrC4558_p3, RrC19941_p1, RrC2678_p1, RrC17654_p1, RrC2591_p1, RrC91_p3, RrC2055_p5, RrC2831_p4, RrC1047_p3, RrC533_p8,
RrC6963_p1, RrC2358_p3, RrC751_p4, RrC24854_p1, RrC4678_p3, RrC35582_p1, RrC13044_p1, RrC3993_p1, RrC10453_p2, RrC2651_p1, RrC3872_p1, RrC5444_p3, RrC4006_p1, RrC559_p3, RrC17281_p1, RrC7129_p1, RrC21594_p2, RrC7018_p1, RrC24497_p1, RrC27113_p1, RrC23202_p1, RrC6993_p1, RrC13067_p1, RrC4160_p2, RrC2727_p2,
RrC232_p2, RrC4671_p2, RrC5456_p3, RrC1079_p1, RrC13113_p1, RrC13300_p1, RrC11083_p1, RrC13500_p2, RrC1699_p2, RrC6327_p1, RrC1694_p3, RrC315_p7, RrC5341_p3, RrC5491_p1, RrC7687_p3, RrC8040_p1, RrC2903_p3, RrC4399_p3, RrC11450_p1, RrC6855_p3, RrC16360_p1, RrC1382_p5, RrC8281_p2, RrC1228_p2, RrC4984_p1,
RrC380_p5, RrC1754_p5, RrC5840_p1, RrC183_p8, RrC19928_p1, RrC3722_p2, RrC842_p1, RrC651_p2, RrC21908_p1, RrC10484_p4, RrC53_p4, RrC4570_p3, RrC632_p1, RrC3076_p1, RrC795_p4, RrC778_p4, RrC33465_p1, RrC2104_p4, RrC12665_p1, RrC20813_p2, RrC2540_p1, RrC862_p4, RrC470_p3, RrC34175_p1, RrC3513_p2,
RrC2799_p4, RrC13810_p1, RrC17125_p1, RrC2709_p3, RrC6884_p2, RrC745_p5, RrC7162_p2, RrC3100_p4, RrC959_p7, RrC18270_p1, RrC7592_p3, RrC4164_p2, RrC14886_p1, RrC617_p6, RrC2502_p3, RrC1001_p5, RrC10142_p2, RrC1087_p2, RrC18447_p1, RrC23455_p1, RrC12884_p1, RrC29489_p1, RrC5544_p2, RrC102_p12, RrC35566_p1,
RrC6394_p1, RrC3721_p1, RrC8794_p2, RrC16464_p2, RrC15046_p1, RrC740_p3, RrC136_p3, RrC3418_p4, RrC14890_p1, RrC16915_p1, RrC6975_p2, RrC1327_p2, RrC5830_p3, RrC7463_p4, RrC9881_p1, RrC22231_p1, RrC4037_p2, RrC22386_p1, RrC21515_p1, RrC3416_p2, RrC5400_p1, RrC849_p5, RrC2126_p3, RrC4530_p1, RrC14685_p1,
RrC27142_p1, RrC1311_p3, RrC5293_p1, RrC18516_p2, RrC17798_p1, RrC20242_p2, RrC430_p4, RrC1653_p2, RrC718_p7, RrC262_p2, RrC3700_p3, RrC19357_p1, RrC732_p3, RrC1292_p2, RrC1955_p2, RrC2903_p4, RrC4790_p2, RrC2910_p1, RrC16117_p1, RrC13500_p1, RrC5410_p2, RrC13027_p1, RrC546_p1, RrC695_p2, RrC2642_p1,
RrC11844_p1, RrC91_p4, RrC1867_p2, RrC521_p6, RrC8206_p2, RrC15868_p1, RrC20184_p1, RrC6548_p2, RrC1501_p2, RrC169_p7, RrC1001_p4, RrC3412_p2, RrC7810_p1, RrC4561_p2, RrC6470_p3, RrC630_p4, RrC1794_p4, RrC25258_p1, RrC7731_p3, RrC413_p3, RrC372_p10, RrC7022_p1, RrC18057_p1, RrC11792_p1, RrC14010_p3,
RrC27316_p1, RrC8088_p2, RrC28432_p1, RrC623_p4, RrC8970_p1, RrC31020_p1, RrC21093_p1, RrC36_p9, RrC10836_p1, RrC3825_p2, RrC312_p3, RrC2482_p5, RrC2024_p4, RrC6319_p3, RrC6267_p2, RrC6110_p2, RrC3933_p3, RrC17708_p1, RrC19830_p1, RrC21623_p1, RrC13015_p1, RrC2479_p1, RrC225_p4, RrC2036_p2, RrC7918_p2,
RrC2774_p2, RrC26095_p1, RrC1794_p5, RrC24333_p1, RrC380_p8, RrC2269_p3, RrC529_p1, RrC17784_p1, RrC7383_p1, RrC6659_p1, RrC1766_p1, RrC20785_p1, RrC3920_p4, RrC5857_p2, RrC4790_p1, RrC2536_p2, RrC1635_p7, RrC156_p10, RrC1484_p5, RrC3016_p1, RrC1934_p4, RrC42715_p1, RrC13358_p1, RrC3030_p1, RrC1516_p2,
RrC41466_p1, RrC26225_p1, RrC632_p8, RrC29708_p1

Regulon: RrC366_p5 targets
